Phosphatidylethanolamine biosynthesis in Aureimonas phyllosphaerae

Class: Phospholipid metabolism. Proteins placed by automatic annotation (unreviewed entries).

Sub-pathway: phosphatidylethanolamine from CDP-diacylglycerol
Step 2 of 2: phosphatidylserine decarboxylase (EC 4.1.1.65). Genes: psd (GGR05_001240, A0A7W6BYH8)
  a 1,2-diacyl-sn-glycero-3-phospho-L-serine + H(+) = a 1,2-diacyl-sn-glycero-3-phosphoethanolamine + CO2 [RHEA:20828]
